L-serine biosynthesis in Sphingobium jiangsuense

Class: Amino-acid biosynthesis. Proteins placed by automatic annotation (unreviewed entries).

Sub-pathway: L-serine from 3-phospho-D-glycerate
Step 1 of 3: phosphoglycerate dehydrogenase (EC 1.1.1.95); 2-oxoglutarate reductase (EC 1.1.1.399). Genes: GGR43_004246 (A0A7W6BNN8)
  (2R)-3-phosphoglycerate + NAD(+) = 3-phosphooxypyruvate + NADH + H(+) [RHEA:12641]
  (R)-2-hydroxyglutarate + NAD(+) = 2-oxoglutarate + NADH + H(+) [RHEA:49612]
Step 2 of 3: phosphoserine transaminase (EC 2.6.1.52). Genes: GGR43_004247 (A0A7W6BKC8)
  O-phospho-L-serine + 2-oxoglutarate = 3-phosphooxypyruvate + L-glutamate [RHEA:14329]
Step 3 of 3: phosphoserine phosphatase (EC 3.1.3.3). Genes: GGR43_001073 (A0A7W6BKI1)
  O-phospho-D-serine + H2O = D-serine + phosphate [RHEA:24873]
  O-phospho-L-serine + H2O = L-serine + phosphate [RHEA:21208]
